Organism: Limnohabitans parvus II-B4. Proteins placed by automatic annotation (unreviewed entries).

Sub-pathway: FMN from riboflavin (ATP route)
Step 1 of 1: riboflavin kinase (EC 2.7.1.26); FAD synthase (EC 2.7.7.2). Genes: B9Z37_09255 (A0A315FJH9)
  riboflavin + ATP = FMN + ADP + H(+) [RHEA:14357]
  FMN + ATP + H(+) = FAD + diphosphate [RHEA:17237]

Pathway: FMN biosynthesis (cofactor biosynthesis) in Limnohabitans parvus II-B4.
